UMP biosynthesis via salvage pathway in Desulfosporosinus fructosivorans

Class: Pyrimidine metabolism. Proteins placed by automatic annotation (unreviewed entries).

Sub-pathway: UMP from uracil
Step 1 of 1: uracil phosphoribosyltransferase (EC 2.4.2.9). Genes: upp (E4K67_19495, A0A4Z0R0W3)
  UMP + diphosphate = 5-phospho-alpha-D-ribose 1-diphosphate + uracil [RHEA:13017]
